Gut microbiome atlas model msp_0805: Peptidoglycan biosynthesis
Organism: unclassified Roseburia (metagenomic species pangenome msp_0805)
8 reactions.
The model file names no subsystems; reactions are grouped by the subsystem or pathway that their identifiers have in BiGG, VMH, KEGG or MetaCyc, so a group may be only a fragment of its pathway.

1. UDP-N-acetylmuramoyl-L-alanyl-D-glutamyl-L-lysine:alanyl-D-alanine, EC 6.3.2.10
   ATP + Ala-Ala + UDP-N-acetylmuramoyl-L-alanyl-D-glutamyl-L-lysine -> ADP + Phosphate + H+ + UDP-N-acetylmuramoyl-L-alanyl-D-glutamyl-L-lysyl-D-alanyl-D-alanine  (cytosol)

2. UDP-N-acetylmuramoyl-L-alanyl-D-glutamyl-L-lysine:alanyl-D-alanine, EC 6.3.2.10
   ATP + Ala-Ala + UDP-N-acetylmuramoyl-L-alanyl-gamma-D-glutamyl-L-lysine -> ADP + Phosphate + H+ + UDPMurAc(oyl-L-Ala-D-gamma-Glu-L-Lys-D-Ala-D-Ala)  (cytosol)

3. UDPMurAc(oyl-L-Ala-D-gamma-Glu-L-Lys-D-Ala-D-Ala):undecaprenyl-, EC 2.7.8.13
   Undecaprenylphosphate + UDPMurAc(oyl-L-Ala-D-gamma-Glu-L-Lys-D-Ala-D-Ala) <-> UMP + MurAc(oyl-L-Ala-D-gamma-Glu-L-Lys-D-Ala-D-Ala)-diphospho- undecaprenol  (cytosol)

4. UDPMurAc(oyl-L-Ala-D-gamma-Glu-L-Lys-D-Ala-D-Ala):undecaprenyl-, EC 2.7.8.13
   Undecaprenylphosphate + UDP-N-acetylmuramoyl-L-alanyl-D-glutamyl-6-carboxy-L-lysyl-D-alanyl- D-alanine <-> UMP + Undecaprenyl-diphospho-N-acetylmuramoyl-L-alanyl-D-glutamyl-meso-2-6-diaminopimeloyl-D-alanyl-D-alanine  (cytosol)

5. UDP-N-acetylglucosamine-N-acetylmuramyl-(pentapeptide)pyrophosphoryl-undecaprenol N-acetylglucosamine transferase, EC 2.4.1.227
   UDP-N-acetylglucosamine + Undecaprenyl-diphospho-N-acetylmuramoyl-L-alanyl-D-glutamyl-meso-2-6-diaminopimeloyl-D-alanyl-D-alanine <-> UDP + Undecaprenyl-diphospho-N-acetylmuramoyl--N-acetylglucosamine-L-ala-D-glu-meso-2-6-diaminopimeloyl-D-ala-D-ala  (cytosol)

6. UDP-N-acetylglucosamine-N-acetylmuramyl-(pentapeptide)pyrophosphoryl-undecaprenol N-acetylglucosamine transferase, EC 2.4.1.227
   UDP-N-acetylglucosamine + MurAc(oyl-L-Ala-D-gamma-Glu-L-Lys-D-Ala-D-Ala)-diphospho- undecaprenol <-> UDP + Undecaprenyl-diphospho-N-acetylmuramoyl-(N-acetylglucosamine)-L-alanyl-gamma-D-glutamyl-L-lysyl-D-alanyl-D-alanine  (cytosol)

7. Undecaprenyl-diphospho-N-acetylmuramoyl-(N-acetylglucosamine)-, EC 6.3.1.2
   ATP + NH3 + Undecaprenyl-diphospho-N-acetylmuramoyl-(N-acetylglucosamine)-L-alanyl-gamma-D-glutamyl-L-lysyl-D-alanyl-D-alanine -> ADP + Phosphate + H+ + Undecaprenyl-diphospho-N-acetylmuramoyl-(N-acetylglucosamine)-L-alanyl-D-isoglutaminyl-L-lysyl-D-alanyl-D-alanine  (cytosol)

8. Undecaprenyl-diphosphate phosphohydrolase, EC 3.6.1.27
   H2O + Bactoprenyl diphosphate -> Phosphate + H+ + Undecaprenylphosphate  (cytosol)